Photosynthesis > photophosphorylation > linear electron flow > ferredoxin-NADP reductase (FNR) activity > FNR membrane-tethering
Chlamydomonas reinhardtii, MapMan bin assignment (PLAZA 5.0)

Identifier: 1.1.5.2.2
Parent bin: Photosynthesis > photophosphorylation > linear electron flow > ferredoxin-NADP reductase (FNR) activity
Child terms with annotated genes: Photosynthesis > photophosphorylation > linear electron flow > ferredoxin-NADP reductase (FNR) activity > FNR membrane-tethering > FNR-interacting protein (TIC62) (2)

Photosynthesis > photophosphorylation > linear electron flow > ferredoxin-NADP reductase (FNR) activity > FNR membrane-tethering > FNR-interacting protein (TIC62) (2):
- CHLRE_06g269050v5 (uncharacterized protein)
- CHLRE_07g349700v5 (uncharacterized protein)
